L-kynurenine degradation in Tursiops truncatus

Class: Amino-acid degradation. Proteins placed by automatic annotation (unreviewed entries).

Sub-pathway: L-alanine and anthranilate from L-kynurenine
Step 1 of 1: kynureninase (EC 3.7.1.3). Genes: KYNU (A0A2U4AJJ2)
  L-kynurenine + H2O = anthranilate + L-alanine + H(+) [RHEA:16813]
  3-hydroxy-L-kynurenine + H2O = 3-hydroxyanthranilate + L-alanine + H(+) [RHEA:25143]

Sub-pathway: kynurenate from L-kynurenine
Step 1 of 2: kynurenine--oxoglutarate transaminase (EC 2.6.1.7); cysteine-S-conjugate beta-lyase (EC 4.4.1.13); kynurenine--glyoxylate transaminase (EC 2.6.1.63). Genes: KYAT3 (A0A2U4A3M6)
  L-kynurenine + 2-oxoglutarate = kynurenate + L-glutamate + H2O [RHEA:65560]
  an S-substituted L-cysteine + H2O = a thiol + pyruvate + NH4(+) [RHEA:18121]
  L-kynurenine + glyoxylate = kynurenate + glycine + H2O [RHEA:65896]
  3-hydroxy-L-kynurenine + glyoxylate = xanthurenate + glycine + H2O [RHEA:65900]
